L-histidine biosynthesis in Cordyceps fumosorosea ARSEF 2679

Class: Amino-acid biosynthesis. Proteins placed by automatic annotation (unreviewed entries).

Sub-pathway: L-histidine from 5-phospho-alpha-D-ribose 1-diphosphate
Step 1 of 9: ATP phosphoribosyltransferase (EC 2.4.2.17). Genes: ISF_04785 (A0A167WQA2)
  1-(5-phospho-beta-D-ribosyl)-ATP + diphosphate = 5-phospho-alpha-D-ribose 1-diphosphate + ATP [RHEA:18473]
Step 3 of 9: phosphoribosyl-AMP cyclohydrolase (EC 3.5.4.19); phosphoribosyl-ATP diphosphatase (EC 3.6.1.31); histidinol dehydrogenase (EC 1.1.1.23). Genes: ISF_05646 (A0A167UGW4)
  1-(5-phospho-beta-D-ribosyl)-5'-AMP + H2O = 1-(5-phospho-beta-D-ribosyl)-5-[(5-phospho-beta-D-ribosylamino)methylideneamino]imidazole-4-carboxamide [RHEA:20049]
  1-(5-phospho-beta-D-ribosyl)-ATP + H2O = 1-(5-phospho-beta-D-ribosyl)-5'-AMP + diphosphate + H(+) [RHEA:22828]
  L-histidinol + 2 NAD(+) + H2O = L-histidine + 2 NADH + 3 H(+) [RHEA:20641]
Step 4 of 9: 1-(5-phosphoribosyl)-5-[(5-phosphoribosylamino)methylideneamino]imidazole-4-carboxamide isomerase (EC 5.3.1.16). Genes: ISF_03596 (A0A167ZEN2)
  1-(5-phospho-beta-D-ribosyl)-5-[(5-phospho-beta-D-ribosylamino)methylideneamino]imidazole-4-carboxamide = 5-[(5-phospho-1-deoxy-D-ribulos-1-ylimino)methylamino]-1-(5-phospho-beta-D-ribosyl)imidazole-4-carboxamide [RHEA:15469]
Step 5 of 9: imidazole glycerol-phosphate synthase (EC 4.3.2.10); glutaminase (EC 3.5.1.2). Genes: ISF_04209 (A0A167XCE2)
  5-[(5-phospho-1-deoxy-D-ribulos-1-ylimino)methylamino]-1-(5-phospho-beta-D-ribosyl)imidazole-4-carboxamide + L-glutamine = D-erythro-1-(imidazol-4-yl)glycerol 3-phosphate + 5-amino-1-(5-phospho-beta-D-ribosyl)imidazole-4-carboxamide + L-glutamate + H(+) [RHEA:24793]
  L-glutamine + H2O = L-glutamate + NH4(+) [RHEA:15889]
Step 6 of 9: imidazoleglycerol-phosphate dehydratase (EC 4.2.1.19). Genes: ISF_03807 (A0A167ZKS1)
  D-erythro-1-(imidazol-4-yl)glycerol 3-phosphate = 3-(imidazol-4-yl)-2-oxopropyl phosphate + H2O [RHEA:11040]
Step 8 of 9: histidinol-phosphatase (EC 3.1.3.15). Genes: ISF_06505 (A0A167RLU4)
  L-histidinol phosphate + H2O = L-histidinol + phosphate [RHEA:14465]
